A KEGG organism pathway
Organism: Bacillus nitratireducens (Prokaryotes > Bacteria > Bacilli > Bacillus)
Projected from a reference pathway through KEGG orthologs, so not all of it need apply to this organism.

Reaction sequence 1 (genes listed for only part of it)
1. D-Glucose 1-phosphate => UDP-glucose. UTP + D-Glucose 1-phosphate <=> Diphosphate + UDP-glucose (R00289, EC 2.7.7.9). Catalysed by UTP--glucose-1-phosphate uridylyltransferase: galU (GSN03_23500), galU (GSN03_25110).
2. UDP-glucose => Amylose. Reaction R00292. No gene is listed for this step.
3. From the substrate of step 1: D-Glucose 1-phosphate => ADP-glucose. ATP + D-Glucose 1-phosphate <=> Diphosphate + ADP-glucose (R00948, EC 2.7.7.27). Catalysed by glucose-1-phosphate adenylyltransferase: glgD (GSN03_23225), glgC (GSN03_23230).
4. ADP-glucose => Amylose. ADP-glucose + Amylose <=> ADP + Amylose (R02421, EC 2.4.1.21). Catalysed by starch synthase: glgA (GSN03_23220).
5. Amylose <=> Starch (R02110, EC 2.4.1.18). Catalysed by 1,4-alpha-glucan branching enzyme: glgB (GSN03_23235).

Reaction sequence 2
1. Starch => D-Glucose 1-phosphate. Starch + Orthophosphate <=> Amylose + D-Glucose 1-phosphate (R02111, EC 2.4.1.1). Catalysed by glycogen phosphorylase: glgP (GSN03_23215); pullulanase: pulA (GSN03_12640), pulA (GSN03_22375).
2. D-Glucose 1-phosphate <=> D-Glucose 6-phosphate (R08639, EC 5.4.2.2). Catalysed by phosphoglucomutase: GSN03_23505.

Further reactions
* D-Glucose => D-Glucose 6-phosphate. ATP + D-Glucose <=> ADP + D-Glucose 6-phosphate (R00299, EC 2.7.1.2). Catalysed by glucokinase: glcK (GSN03_20295).
* D-Glucose 6-phosphate <=> D-Fructose 6-phosphate (R00771, EC 5.3.1.9). Catalysed by glucose-6-phosphate isomerase: GSN03_23405.
* alpha,alpha'-Trehalose 6-phosphate => D-Glucose + D-Glucose 6-phosphate. H2O + alpha,alpha'-Trehalose 6-phosphate <=> D-Glucose + D-Glucose 6-phosphate (R00837, EC 3.2.1.93). Catalysed by trehalose-6-phosphate hydrolase: treC (GSN03_03445).
* alpha,alpha-Trehalose => alpha,alpha'-Trehalose 6-phosphate. alpha,alpha-Trehalose + Protein N(pi)-phospho-L-histidine <=> alpha,alpha'-Trehalose 6-phosphate + Protein histidine (R02780, EC 2.7.1.201). Catalysed by sugar PTS system EIIA component: GSN03_25500; trehalose PTS system EIIBC or EIIBCA component: treP (GSN03_03440).
* Cellobiose => D-Glucose. Cellobiose + H2O <=> 2 D-Glucose (R00306, EC 3.2.1.21). Catalysed by beta-glucosidase: GSN03_14415.
* Cellobiose => 6-Phospho-beta-D-glucosyl-(1,4)-D-glucose. Protein N(pi)-phospho-L-histidine + Cellobiose <=> Protein histidine + 6-Phospho-beta-D-glucosyl-(1,4)-D-glucose (R11172, EC 2.7.1.205). Catalysed by cellobiose PTS system EIIA component: GSN03_04385, GSN03_14725, GSN03_24755, GSN03_24780; cellobiose PTS system EIIB component: GSN03_04390, GSN03_12020, GSN03_14745, GSN03_24765, GSN03_24790; cellobiose PTS system EIIC component: GSN03_04395, GSN03_12025, celB (GSN03_24760), celB (GSN03_24785).
* 6-Phospho-beta-D-glucosyl-(1,4)-D-glucose => D-Glucose 6-phosphate + D-Glucose. 6-Phospho-beta-D-glucosyl-(1,4)-D-glucose + H2O <=> D-Glucose + D-Glucose 6-phosphate (R00839, EC 3.2.1.86). Catalysed by 6-phospho-beta-glucosidase: celF (GSN03_24750); 6-phospho-beta-glucosidase: GSN03_14720, GSN03_17725, ascB (GSN03_17755).
* Cellodextrin => Cellobiose + D-Glucose. Cellodextrin + (n-2) H2O <=> (n-2) D-Glucose + Cellobiose (R02887, EC 3.2.1.21). Catalysed by beta-glucosidase: GSN03_14415.
* Starch <=> Dextrin + Maltose (R02112, EC 3.2.1.1, 3.2.1.133). Catalysed by alpha-amylase: amyS (GSN03_16515); cyclomaltodextrinase / maltogenic alpha-amylase / neopullulanase: GSN03_19005.
* Maltose => D-Glucose. Maltose + H2O <=> 2 D-Glucose (R00028, EC 3.2.1.20). Catalysed by alpha-glucosidase: GSN03_02045.
* Maltose => Maltose 6'-phosphate. Protein N(pi)-phospho-L-histidine + Maltose <=> Protein histidine + Maltose 6'-phosphate (R04111, EC 2.7.1.208). Catalysed by sugar PTS system EIIA component: GSN03_25500; maltose PTS system EIICB or EIICBA component: GSN03_02050.
* Maltose 6'-phosphate => Maltose. Maltose 6'-phosphate + H2O <=> Maltose + Orthophosphate (R10486, EC 3.1.3.90). Catalysed by maltose 6'-phosphate phosphatase: GSN03_02055.
* Dextrin => D-Glucose. Dextrin + H2O <=> D-Glucose + Dextrin (R01791, EC 3.2.1.10). Catalysed by oligo-1,6-glucosidase: GSN03_19010.
* Cyclomaltodextrin => Maltodextrin. Cyclomaltodextrin + H2O <=> Maltodextrin (R03122, EC 3.2.1.54). Catalysed by cyclomaltodextrinase / maltogenic alpha-amylase / neopullulanase: GSN03_19005.
* Maltodextrin => Maltose. Maltodextrin + H2O <=> Maltose (R11262, EC 3.2.1.1, 3.2.1.133). Catalysed by alpha-amylase: amyS; cyclomaltodextrinase / maltogenic alpha-amylase / neopullulanase: GSN03_19005.
* Sucrose => D-Glucose + D-Fructose. Sucrose + H2O <=> D-Fructose + D-Glucose (R00801, EC 3.2.1.10, 3.2.1.20). Catalysed by oligo-1,6-glucosidase: GSN03_19010; alpha-glucosidase: GSN03_02045.
* Sucrose => Sucrose 6-phosphate. Sucrose + Protein N(pi)-phospho-L-histidine <=> Sucrose 6-phosphate + Protein histidine (R00811, EC 2.7.1.211). Catalysed by sucrose PTS system EIIBCA or EIIBC component: GSN03_04590.
* Isomaltose => D-Glucose. Isomaltose + H2O <=> alpha-D-Glucose + D-Glucose (R01718, EC 3.2.1.10). Catalysed by oligo-1,6-glucosidase: GSN03_19010.
* beta-D-Glucoside => D-Glucose. beta-D-Glucoside + H2O <=> D-Glucose + ROH (R03527, EC 3.2.1.21). Catalysed by beta-glucosidase: GSN03_14415.

This pathway is Starch and sucrose metabolism - Bacillus nitratireducens.
KEGG pathway bnt00500
Class: Metabolism > Carbohydrate metabolism

Modules complete in this genome
* Glycogen biosynthesis, glucose-1P => glycogen/starch (M00854)
